Glycine biosynthesis in Paracoccus alkanivorans

Class: Amino-acid biosynthesis. Proteins placed by automatic annotation (unreviewed entries).

Sub-pathway: glycine from L-serine
Step 1 of 1: glycine hydroxymethyltransferase (EC 2.1.2.1). Genes: glyA (C9E81_19690, A0A3M0M2U1), glyA (C9E81_07150, A0A3M0ML79)
  (6R)-5,10-methylene-5,6,7,8-tetrahydrofolate + glycine + H2O = (6S)-5,6,7,8-tetrahydrofolate + L-serine [RHEA:15481]
